Organism: Rhodanobacter fulvus Jip2. Proteins placed by automatic annotation (unreviewed entries).

Member: tRNA (guanine(46)-N(7))-methyltransferase (EC 2.1.1.33). Genes: trmB (UU9_07441, I4VS40)
  guanosine(46) in tRNA + S-adenosyl-L-methionine = N(7)-methylguanosine(46) in tRNA + S-adenosyl-L-homocysteine [RHEA:42708]

Pathway: N(7)-methylguanine-tRNA biosynthesis (trna modification) in Rhodanobacter fulvus Jip2.
